Organism: Acidilobus saccharovorans 345-15, genome GCF_000144915.1 (Crenarchaeota); 10 of 18 orthologous groups of one pathway present.

- Pgi, Glucose-6-phosphate isomerase (COG0166; EC 5.3.1.9): ASAC_RS06125 (WP_238523600.1, 294 aa)
- RbsK, 6-phosphofructokinase, ribokinase family (COG0524; EC 2.7.1.11): ASAC_RS00140 (WP_013265950.1, 320 aa), ASAC_RS02520 (WP_013266410.1, 272 aa), ASAC_RS03590 (WP_013266631.1, 300 aa)
- FbaB, Fructose bisphosphate aldolase, class IA (COG1830; EC 4.1.2.13): ASAC_RS00135 (WP_238523609.1, 294 aa)
- TpiA, Triosephosphate isomerase (COG0149; EC 5.3.1.1): ASAC_RS06235 (WP_013267147.1, 225 aa)
- GapA, Glyceraldehyde-3-phosphate dehydrogenase (COG0057; EC 1.2.1.12): ASAC_RS04485 (WP_048812993.1, 346 aa)
- Pgk, 3-phosphoglycerate kinase (COG0126; EC 2.7.2.3): ASAC_RS04480 (WP_013266809.1, 409 aa), ASAC_RS07025 (WP_013267304.1, 414 aa)
- GpmA, Phosphoglycerate mutase, BPG-dependent (COG0588; EC 5.4.2.11): ASAC_RS07560 (WP_048812906.1, 206 aa)
- ApgM, Phosphoglycerate mutase, BPG-independent, archaeal type (COG3635; EC 5.4.2.12): ASAC_RS05565 (WP_013267016.1, 427 aa)
- Eno, Enolase (COG0148; EC 4.2.1.11): ASAC_RS04165 (WP_013266750.1, 432 aa)
- PykF, Pyruvate kinase (COG0469; EC 2.7.1.40): ASAC_RS04415 (WP_238523588.1, 463 aa)
Not found in this genome: Glk (COG0837), Hxk (COG5026), OxdD (COG2140), PfkA (COG0205), Pfk2 (COG4809), Fba (COG0191), Fba1 (COG3588), GpmI (COG0696)

Pathway or system: Glycolysis.
